A KEGG organism pathway
Organism: Coprothermobacter proteolyticus (Prokaryotes > Bacteria > Coprothermobacterota > Coprothermobacter)
Derived from the reference map by orthology, which does not show that the pathway is active here.

[Reactions]
L-Tyrosine => L-Tyrosyl-tRNA(Tyr). ATP + L-Tyrosine + tRNA(Tyr) <=> AMP + Diphosphate + L-Tyrosyl-tRNA(Tyr) (R02918, EC 6.1.1.1). Catalysed by tyrosyl-tRNA synthetase: COPRO5265_1200.
L-Alanine => L-Alanyl-tRNA. ATP + L-Alanine + tRNA(Ala) <=> AMP + Diphosphate + L-Alanyl-tRNA (R03038, EC 6.1.1.7). Catalysed by alanyl-tRNA synthetase: COPRO5265_0443, COPRO5265_1324.
L-Arginine => L-Arginyl-tRNA(Arg). ATP + L-Arginine + tRNA(Arg) <=> AMP + Diphosphate + L-Arginyl-tRNA(Arg) (R03646, EC 6.1.1.19). Catalysed by arginyl-tRNA synthetase: COPRO5265_0649.
L-Asparagine => L-Asparaginyl-tRNA(Asn). ATP + L-Asparagine + tRNA(Asn) <=> AMP + Diphosphate + L-Asparaginyl-tRNA(Asn) (R03648, EC 6.1.1.22). Catalysed by asparaginyl-tRNA synthetase: COPRO5265_0591.
L-Asparaginyl-tRNA(Asn) => L-Aspartyl-tRNA(Asn). L-Asparaginyl-tRNA(Asn) + L-Glutamate + Orthophosphate + ADP <=> L-Aspartyl-tRNA(Asn) + L-Glutamine + ATP + H2O (R04212, EC 6.3.5.6). Catalysed by aspartyl-tRNA(Asn)/glutamyl-tRNA(Gln) amidotransferase subunit A: COPRO5265_0127; aspartyl-tRNA(Asn)/glutamyl-tRNA(Gln) amidotransferase subunit B: COPRO5265_0125.
L-Cysteine => L-Cysteinyl-tRNA(Cys). ATP + L-Cysteine + tRNA(Cys) <=> AMP + Diphosphate + L-Cysteinyl-tRNA(Cys) (R03650, EC 6.1.1.16). Catalysed by cysteinyl-tRNA synthetase: COPRO5265_0863.
Glutaminyl-tRNA => L-Glutamyl-tRNA(Gln). Glutaminyl-tRNA + L-Glutamate + Orthophosphate + ADP <=> L-Glutamyl-tRNA(Gln) + L-Glutamine + ATP + H2O (R03905, EC 6.3.5.7). Catalysed by aspartyl-tRNA(Asn)/glutamyl-tRNA(Gln) amidotransferase subunit A: COPRO5265_0127; aspartyl-tRNA(Asn)/glutamyl-tRNA(Gln) amidotransferase subunit B: COPRO5265_0125.
Glycine => Glycyl-tRNA(Gly). ATP + Glycine + tRNA(Gly) <=> AMP + Diphosphate + Glycyl-tRNA(Gly) (R03654, EC 6.1.1.14). Catalysed by glycyl-tRNA synthetase alpha chain: COPRO5265_0493; glycyl-tRNA synthetase beta chain: COPRO5265_0494.
L-Histidine => L-Histidyl-tRNA(His). ATP + L-Histidine + tRNA(His) <=> AMP + Diphosphate + L-Histidyl-tRNA(His) (R03655, EC 6.1.1.21). Catalysed by histidyl-tRNA synthetase: COPRO5265_0763.
L-Isoleucine => L-Isoleucyl-tRNA(Ile). ATP + L-Isoleucine + tRNA(Ile) <=> AMP + Diphosphate + L-Isoleucyl-tRNA(Ile) (R03656, EC 6.1.1.5). Catalysed by isoleucyl-tRNA synthetase: COPRO5265_0684.
L-Leucine => L-Leucyl-tRNA. ATP + L-Leucine + tRNA(Leu) <=> AMP + Diphosphate + L-Leucyl-tRNA (R03657, EC 6.1.1.4). Catalysed by leucyl-tRNA synthetase: leuS (COPRO5265_0622).
L-Lysine => L-Lysyl-tRNA. ATP + L-Lysine + tRNA(Lys) <=> AMP + Diphosphate + L-Lysyl-tRNA (R03658, EC 6.1.1.6). Catalysed by lysyl-tRNA synthetase, class II: COPRO5265_1112.
L-Methionine => L-Methionyl-tRNA. ATP + L-Methionine + tRNA(Met) <=> AMP + Diphosphate + L-Methionyl-tRNA (R03659, EC 6.1.1.10). Catalysed by methionyl-tRNA synthetase: COPRO5265_1082.
L-Methionyl-tRNA + 10-Formyltetrahydrofolate <=> Tetrahydrofolate + N-Formylmethionyl-tRNA (R03940, EC 2.1.2.9). Catalysed by methionyl-tRNA formyltransferase: COPRO5265_0361.
L-Phenylalanine => L-Phenylalanyl-tRNA(Phe). ATP + L-Phenylalanine + tRNA(Phe) <=> AMP + Diphosphate + L-Phenylalanyl-tRNA(Phe) (R03660, EC 6.1.1.20). Catalysed by phenylalanyl-tRNA synthetase alpha chain: COPRO5265_0601; phenylalanyl-tRNA synthetase beta chain: COPRO5265_0602.
L-Proline => L-Prolyl-tRNA(Pro). ATP + L-Proline + tRNA(Pro) <=> AMP + Diphosphate + L-Prolyl-tRNA(Pro) (R03661, EC 6.1.1.15). Catalysed by prolyl-tRNA synthetase: COPRO5265_0746.
L-Serine => L-Seryl-tRNA(Ser). ATP + L-Serine + tRNA(Ser) <=> AMP + Diphosphate + L-Seryl-tRNA(Ser) (R03662, EC 6.1.1.11). Catalysed by seryl-tRNA synthetase: COPRO5265_0687.
L-Threonine => L-Threonyl-tRNA(Thr). ATP + L-Threonine + tRNA(Thr) <=> AMP + Diphosphate + L-Threonyl-tRNA(Thr) (R03663, EC 6.1.1.3). Catalysed by threonyl-tRNA synthetase: COPRO5265_0829.
L-Tryptophan => L-Tryptophanyl-tRNA(Trp). ATP + L-Tryptophan + tRNA(Trp) <=> AMP + Diphosphate + L-Tryptophanyl-tRNA(Trp) (R03664, EC 6.1.1.2). Catalysed by tryptophanyl-tRNA synthetase: COPRO5265_0794.
L-Valine => L-Valyl-tRNA(Val). ATP + L-Valine + tRNA(Val) <=> AMP + Diphosphate + L-Valyl-tRNA(Val) (R03665, EC 6.1.1.9). Catalysed by valyl-tRNA synthetase: COPRO5265_0523.
L-Aspartate => L-Aspartyl-tRNA(Asp). tRNA(Asp) + L-Aspartate + ATP <=> L-Aspartyl-tRNA(Asp) + Diphosphate + AMP (R05577, EC 6.1.1.12). Catalysed by aspartyl-tRNA synthetase: COPRO5265_0764.
L-Glutamate => L-Glutamyl-tRNA(Glu). tRNA(Glu) + L-Glutamate + ATP <=> L-Glutamyl-tRNA(Glu) + Diphosphate + AMP (R05578, EC 6.1.1.17). Catalysed by glutamyl-tRNA synthetase: COPRO5265_0442.
L-Serine => L-Seryl-tRNA(Sec). ATP + L-Serine + tRNA(Sec) <=> AMP + Diphosphate + L-Seryl-tRNA(Sec) (R08218, EC 6.1.1.11). Catalysed by seryl-tRNA synthetase: COPRO5265_0687.
L-Seryl-tRNA(Sec) => L-Selenocysteinyl-tRNA(Sec). L-Seryl-tRNA(Sec) + Selenophosphoric acid <=> L-Selenocysteinyl-tRNA(Sec) + Orthophosphate (R08219, EC 2.9.1.1). Catalysed by L-seryl-tRNA(Ser) seleniumtransferase: COPRO5265_0230.

[Other genes on the map]
COPRO5265_1642: tRNA-Ala [K14218]
COPRO5265_1651: tRNA-Ala [K14218]
COPRO5265_1634: tRNA-Ala [K14218]
COPRO5265_1655: tRNA-Arg [K14219]
COPRO5265_1603: tRNA-Arg [K14219]
COPRO5265_1623: tRNA-Arg [K14219]
COPRO5265_1620: tRNA-Arg [K14219]
COPRO5265_1622: tRNA-Arg [K14219]
COPRO5265_1654: tRNA-Asn [K14220]
COPRO5265_1631: tRNA-Asp [K14221]
COPRO5265_1628: tRNA-Cys [K14222]
COPRO5265_1609: tRNA-Gln [K14223]
COPRO5265_1647: tRNA-Gln [K14223]
COPRO5265_1644: tRNA-Glu [K14224]
COPRO5265_1646: tRNA-Glu [K14224]
COPRO5265_1614: tRNA-Gly [K14225]
COPRO5265_1639: tRNA-Gly [K14225]
COPRO5265_1629: tRNA-Gly [K14225]
COPRO5265_1621: tRNA-His [K14226]
COPRO5265_1652: tRNA-Ile [K14227]
COPRO5265_1633: tRNA-Leu [K14228]
COPRO5265_1626: tRNA-Leu [K14228]
COPRO5265_1648: tRNA-Leu [K14228]
COPRO5265_1606: tRNA-Leu [K14228]
COPRO5265_1618: tRNA-Leu [K14228]
COPRO5265_1624: tRNA-Lys [K14229]
COPRO5265_1625: tRNA-Lys [K14229]
COPRO5265_1636: tRNA-Met [K14230]
COPRO5265_1635: tRNA-Met [K14230]
COPRO5265_1645: tRNA-Met [K14230]
COPRO5265_1630: tRNA-Phe [K14231]
COPRO5265_1619: tRNA-Pro [K14232]
COPRO5265_1616: tRNA-Pro [K14232]
COPRO5265_1617: tRNA-Pro [K14232]
COPRO5265_1611: tRNA-Ser [K14233]
COPRO5265_1612: tRNA-Ser [K14233]
COPRO5265_1604: tRNA-Ser [K14233]
COPRO5265_1660: tRNA-Ser [K14233]
COPRO5265_1615: tRNA-Thr [K14234]
COPRO5265_1641: tRNA-Thr [K14234]
COPRO5265_1638: tRNA-Thr [K14234]
COPRO5265_1637: tRNA-Trp [K14235]
COPRO5265_1640: tRNA-Tyr [K14236]
COPRO5265_1627: tRNA-Val [K14237]
COPRO5265_1613: tRNA-Val [K14237]
COPRO5265_1632: tRNA-Val [K14237]
COPRO5265_1600: tRNA-Sec [K14238]

Name of this pathway: Aminoacyl-tRNA biosynthesis - Coprothermobacter proteolyticus
KEGG pathway cpo00970
Class: Genetic Information Processing > Translation
